EMBL GEMs Corynebacterium maris DSM 45190: Glycine and Serine Metabolism
Organism: Corynebacterium maris DSM 45190
9 reactions and 12 genes.
The model file names no subsystems; reactions are grouped by the subsystem or pathway that their identifiers have in BiGG, VMH, KEGG or MetaCyc, so a group may be only a fragment of its pathway.

1. D-serine dehydrogenase
   NADP+ + D-Serine <=> 2-Aminomalonate semialdehyde + H+ + NADPH  (cytosol)
   Genes: WP_020935442.1

2. L-serine dehydrogenase, EC 1.1.1.276
   NADP+ + L-Serine <=> 2-Aminomalonate semialdehyde + H+ + NADPH  (cytosol)
   Genes: WP_020935442.1

3. Glycerate kinase, EC 2.7.1.31
   ATP + (R)-Glycerate => D-Glycerate 2-phosphate + ADP + H+  (cytosol)
   Genes: WP_041632103.1

4. Phosphoglycerate dehydrogenase, EC 1.1.1.95
   3-Phospho-D-glycerate + NAD+ => 3-Phosphohydroxypyruvate + H+ + NADH  (cytosol)
   Genes: WP_020935410.1 or WP_041631783.1

5. Phosphoserine transaminase, EC 2.6.1.52
   3-Phosphohydroxypyruvate + L-Glutamate => 2-Oxoglutarate + O-Phospho-L-serine  (cytosol)
   Genes: WP_020934179.1

6. Phosphoserine phosphatase (L-serine), EC 3.1.3.3
   H2O + O-Phospho-L-serine => Phosphate + L-Serine  (cytosol)
   Genes: WP_020933838.1 or WP_020934800.1 or WP_041632337.1

7. Glycine hydroxymethyltransferase, reversible, EC 2.1.2.1
   L-Serine + 5,6,7,8-Tetrahydrofolate <=> Glycine + H2O + 5,10-Methylenetetrahydrofolate  (cytosol)
   Genes: WP_020934322.1

8. L-serine deaminase, EC 4.3.1.19
   L-Serine => Ammonium + Pyruvate  (cytosol)
   Genes: WP_020933598.1 or WP_020935777.1

9. D-serine deaminase, EC 4.3.1.18
   D-Serine => Ammonium + Pyruvate  (cytosol)
   Genes: WP_020934934.1

Genes: WP_020935442.1, WP_020934322.1, WP_041632103.1, WP_020935410.1, WP_041631783.1, WP_020934179.1, WP_020933838.1, WP_020934800.1, WP_041632337.1, WP_020934934.1, WP_020933598.1, WP_020935777.1